Organism: Oceanibaculum pacificum. Proteins placed by automatic annotation (unreviewed entries).

Member: D-glycero-beta-D-manno-heptose 1-phosphate adenylyltransferase (EC 2.7.7.70); D-glycero-beta-D-manno-heptose-7-phosphate kinase (EC 2.7.1.167). Genes: hldE (AUP43_18185, A0A154WC02)
  D-glycero-beta-D-manno-heptose 1-phosphate + ATP + H(+) = ADP-D-glycero-beta-D-manno-heptose + diphosphate [RHEA:27465]
  D-glycero-beta-D-manno-heptose 7-phosphate + ATP = D-glycero-beta-D-manno-heptose 1,7-bisphosphate + ADP + H(+) [RHEA:27473]
Member: lipid IVA 3-deoxy-D-manno-octulosonic acid transferase (EC 2.4.99.12). Genes: AUP43_05990 (A0A154WBX4)
  lipid IVA (E. coli) + CMP-3-deoxy-beta-D-manno-octulosonate = alpha-Kdo-(2->6)-lipid IVA (E. coli) + CMP + H(+) [RHEA:28066]

Pathway: LPS core biosynthesis (bacterial outer membrane biogenesis) in Oceanibaculum pacificum.
